One subsystem of EMBL GEMs Borrelia persica No12, a genome-scale metabolic model of Borrelia persica No12: 4 reactions and 2 genes.
The model file names no subsystems; reactions are grouped by the subsystem or pathway that their identifiers have in BiGG, VMH, KEGG or MetaCyc, so a group may be only a fragment of its pathway.

reaction | equation | compartment | EC | gene rule | PMID
Acetate kinase | Acetate + ATP <-> Acetyl phosphate + ADP | cytosol | 2.7.2.15 | WP_024653422.1 | -
Phosphotransacetylase | Acetyl-CoA + Phosphate <-> Acetyl phosphate + CoA | cytosol | 2.3.1.8 | WP_038363662.1 | -
Lactate racemase | L-Lactate <-> D-Lactate | cytosol | 5.1.2.1 | - | -
Succinyl-CoA:acetate CoA transferase | Acetate + Succinyl-CoA <-> Acetyl-CoA + Succinate | cytosol | 2.8.3.18 | - | -

Subsystem: Pyruvate metabolism